A KEGG organism pathway
Organism: Trichechus manatus latirostris (Florida manatee) (Eukaryotes > Animals > Mammals > other Eutheria)
Genes are placed on KEGG's reference pathway by orthology. The organism may not use every step.

[Interactions and regulation (reference wiring, genes placed by orthology)]
- Key: -> activation, -| inhibition, => induced expression, =| repressed expression, --- binding, -+- dissociation, ..> indirect effect, -/- lost interaction, ... state change.
- CLTA group (CLTA, CLTB, CLTCL1, CLTC) --- AP2A2 group (AP2A2, AP2A1, AP2B1, AP2M1, AP2S1)
- RAB3A --- RIMS1
- STXBP1 --- STX1A group (STX1A, STX3, STX2, STX1B)
- STX1A group --- SNAP25
- VAMP2 --- STX1A group
- Calcium cation --- SYT1
- STX1A group --- VAMP2

[Genes]
- DNM3 (101343279): dynamin-3 isoform X4 [K01528; EC 3.6.5.5]
- DNM1 (101351144): dynamin-1 isoform X1 [K01528; EC 3.6.5.5]
- ATP6V1H (101347416): V-type proton ATPase subunit H isoform X4 [K02144]
- ATP6V1A (101355338): V-type proton ATPase catalytic subunit A isoform X1 [K02145; EC 7.1.2.2]
- ATP6V0D2 (101349171): V-type proton ATPase subunit d 2 [K02146]
- ATP6V0D1 (101359254): V-type proton ATPase subunit d 1 isoform X1 [K02146]
- ATP6V1B2 (101346412): V-type proton ATPase subunit B, brain isoform [K02147]
- ATP6V1B1 (101358707): V-type proton ATPase subunit B, kidney isoform [K02147]
- ATP6V1C2 (101347402): V-type proton ATPase subunit C 2 [K02148]
- ATP6V1C1 (101349084): V-type proton ATPase subunit C 1 [K02148]
- ATP6V1D (101356182): V-type proton ATPase subunit D isoform X1 [K02149]
- ATP6V1E2 (101355494): V-type proton ATPase subunit E 2 [K02150]
- ATP6V1E1 (101361881): V-type proton ATPase subunit E 1 [K02150]
- ATP6V1F (101345562): V-type proton ATPase subunit F [K02151]
- ATP6V1G2 (101341550): V-type proton ATPase subunit G 2 isoform X1 [K02152]
- 101341720: V-type proton ATPase subunit G 1-like isoform X1 [K02152]
- ATP6V1G3 (101349363): LOW QUALITY PROTEIN: V-type proton ATPase subunit G 3 [K02152]
- ATP6V1G1 (101356101): V-type proton ATPase subunit G 1 [K02152]
- ATP6V0E1 (101352178): V-type proton ATPase subunit e 1 [K02153]
- ATP6V0E2 (111821627): V-type proton ATPase subunit e 2 [K02153]
- TCIRG1 (101340743): V-type proton ATPase 116 kDa subunit a [K02154]
- ATP6V0A1 (101341455): V-type proton ATPase 116 kDa subunit a isoform X1 [K02154]
- ATP6V0A2 (101341940): V-type proton ATPase 116 kDa subunit a isoform X1 [K02154]
- ATP6V0A4 (101348025): V-type proton ATPase 116 kDa subunit a [K02154]
- ATP6V0C (101360219): V-type proton ATPase 16 kDa proteolipid subunit [K02155]
- ATP6V0B (101359432): V-type proton ATPase 21 kDa proteolipid subunit [K03661]
- CACNA1A (101341628): voltage-dependent P/Q-type calcium channel subunit alpha-1A [K04344]
- STX1A (101361620): syntaxin-1A [K04560]
- CLTA (101347740): clathrin light chain A isoform X1 [K04644]
- CLTB (101346883): clathrin light chain B isoform X1 [K04645]
- CLTCL1 (101352082): LOW QUALITY PROTEIN: clathrin heavy chain 2 [K04646]
- CLTC (101356386): clathrin heavy chain 1 isoform X1 [K04646]
- CACNA1B (101351661): voltage-dependent N-type calcium channel subunit alpha-1B [K04849]
- SLC6A1 (101354376): sodium- and chloride-dependent GABA transporter 1 isoform X1 [K05034]
- SLC6A2 (101358293): sodium-dependent noradrenaline transporter [K05035]
- SLC6A3 (101341243): sodium-dependent dopamine transporter [K05036]
- SLC6A4 (101346050): sodium-dependent serotonin transporter isoform X1 [K05037]
- SLC6A5 (101355747): sodium- and chloride-dependent glycine transporter 2 [K05038]
- SLC6A9 (101357864): sodium- and chloride-dependent glycine transporter 1 isoform X1 [K05038]
- SLC6A7 (101359490): sodium-dependent proline transporter [K05040]
- SLC6A11 (101354126): sodium- and chloride-dependent GABA transporter 3 [K05044]
- SLC6A12 (101356234): sodium- and chloride-dependent betaine transporter [K05045]
- SLC6A13 (101356477): sodium- and chloride-dependent GABA transporter 2 isoform X1 [K05046]
- SLC1A1 (101358388): excitatory amino acid transporter 3 [K05612]
- SLC1A2 (101342968): excitatory amino acid transporter 2 isoform X1 [K05613]
- SLC1A3 (101348893): excitatory amino acid transporter 1 isoform X1 [K05614]
- SLC1A6 (101357738): excitatory amino acid transporter 4 [K05617]
- SLC1A7 (101355583): excitatory amino acid transporter 5 isoform X1 [K05618]
- NSF (101341642): vesicle-fusing ATPase isoform X2 [K06027; EC 3.6.4.6]
- RAB3A (101343280): ras-related protein Rab-3A [K07882]
- SLC18A1 (101346156): LOW QUALITY PROTEIN: chromaffin granule amine transporter [K08155]
- SLC18A2 (101351670): synaptic vesicular amine transporter isoform X1 [K08155]
- STX3 (101343054): syntaxin-3 [K08486]
- STX2 (101344809): syntaxin-2 [K08486]
- STX1B (101354615): syntaxin-1B [K08486]
- AP2A2 (101346187): AP-2 complex subunit alpha-2 isoform X1 [K11824]
- AP2A1 (101346758): AP-2 complex subunit alpha-1 [K11824]
- AP2B1 (101351101): AP-2 complex subunit beta isoform X2 [K11825]
- AP2M1 (101361627): AP-2 complex subunit mu isoform X1 [K11826]
- AP2S1 (101340472): AP-2 complex subunit sigma isoform X2 [K11827]
- SLC17A6 (101346023): vesicular glutamate transporter 2 [K12302]
- SLC17A7 (101351780): vesicular glutamate transporter 1 isoform X1 [K12302]
- SLC17A8 (101357956): vesicular glutamate transporter 3 isoform X3 [K12302]
- VAMP2 (101347499): vesicle-associated membrane protein 2 isoform X2 [K13504]
- SLC18A3 (101341783): vesicular acetylcholine transporter [K14636]
- SLC32A1 (101361059): vesicular inhibitory amino acid transporter [K15015]
- SYT1 (101342191): synaptotagmin-1 [K15290]
- RIMS1 (101359991): regulating synaptic membrane exocytosis protein 1 isoform X1 [K15291]
- STXBP1 (101346389): syntaxin-binding protein 1 [K15292]
- UNC13C (101343860): protein unc-13 homolog C [K15293]
- UNC13A (101352304): protein unc-13 homolog A [K15293]
- UNC13B (101354912): protein unc-13 homolog B [K15293]
- CPLX2 (101348328): complexin-2 [K15294]
- CPLX1 (101352812): complexin-1 [K15294]
- CPLX4 (101344475): complexin-4 [K15295]
- CPLX3 (101356869): complexin-3 [K15295]
- NAPA (101342605): alpha-soluble NSF attachment protein isoform X1 [K15296]
- SNAP25 (101353255): synaptosomal-associated protein 25 isoform X1 [K18211]
- DNM2 (101352540): dynamin-2 isoform X1 [K23484; EC 3.6.5.5]

Name of this pathway: Synaptic vesicle cycle - Trichechus manatus latirostris (Florida manatee)
KEGG pathway tmu04721
Class: Organismal Systems > Nervous system

Communication between neurons is mediated by the release of neurotransmitter from synaptic vesicles (SVs). At the nerve terminal, SVs cycle through repetitive episodes of exocytosis and endocytosis. SVs are filled with neurotransmitters by active transport. The loaded SVs are then docked at a specialized region of the presynaptic plasma membrane known as the active zone, where they undergo a priming reaction. Upon arrival of an action potential, Ca2+ enters through voltage-gated channels and neurotransmitter is released by exocytosis, usually in less than a millisecond. After fusion, the vesicle is retrieved by endocytosis and reloaded for another round of exocytosis.
